Heme O biosynthesis in Echinicola vietnamensis DSM 17526

Class: Porphyrin-containing compound metabolism. Proteins placed by automatic annotation (unreviewed entries).

Sub-pathway: heme O from protoheme
Step 1 of 1: heme o synthase (EC 2.5.1.141). Genes: ctaB (Echvi_2105, L0G014)
  heme b + (2E,6E)-farnesyl diphosphate + H2O = Fe(II)-heme o + diphosphate [RHEA:28070]
